Organism: Erythrobacter insulae. Proteins placed by automatic annotation (unreviewed entries).

Sub-pathway: D-glyceraldehyde 3-phosphate and beta-D-fructose 6-phosphate from D-ribose 5-phosphate and D-xylulose 5-phosphate (non-oxidative stage)
Step 2 of 3: transaldolase (EC 2.2.1.2). Genes: fsa (FGU71_10375, A0A547PDL5)
  D-sedoheptulose 7-phosphate + D-glyceraldehyde 3-phosphate = D-erythrose 4-phosphate + beta-D-fructose 6-phosphate [RHEA:17053]

Sub-pathway: D-ribulose 5-phosphate from D-glucose 6-phosphate (oxidative stage)
Step 1 of 3: glucose-6-phosphate dehydrogenase (NADP(+)) (EC 1.1.1.49); glucose-6-phosphate dehydrogenase [NAD(P)(+)] (EC 1.1.1.363). Genes: zwf (FGU71_02460, A0A547PEW1)
  D-glucose 6-phosphate + NADP(+) = 6-phospho-D-glucono-1,5-lactone + NADPH + H(+) [RHEA:15841]

Pathway: pentose phosphate pathway (carbohydrate degradation) in Erythrobacter insulae.
